MapMan bin: Protein biosynthesis > mRNA quality control > NGD No-Go Decay > DOM34-HBS1 aberrant mRNA detection complex
Species: Lolium perenne
Database: MapMan bin assignment (PLAZA 5.0)
Identifier: 17.3.3.1
Parent bin: Protein biosynthesis > mRNA quality control > NGD No-Go Decay
Child terms with annotated genes: Protein biosynthesis > mRNA quality control > NGD No-Go Decay > DOM34-HBS1 aberrant mRNA detection complex > component DOM34/LML1 (3); Protein biosynthesis > mRNA quality control > NGD No-Go Decay > DOM34-HBS1 aberrant mRNA detection complex > GTPase component HBS1/SPL33/SKI7 (2)

Protein biosynthesis > mRNA quality control > NGD No-Go Decay > DOM34-HBS1 aberrant mRNA detection complex > component DOM34/LML1 (3):
V3.Lp_chr1_0G19330, V3.Lp_chr2_0G23204, V3.Lp_chr3_0G15302

Protein biosynthesis > mRNA quality control > NGD No-Go Decay > DOM34-HBS1 aberrant mRNA detection complex > GTPase component HBS1/SPL33/SKI7 (2):
- V3.Lp_chr2_0G20386
- V3.Lp_chr2_0G24476
